EMBL GEMs Cryobacterium psychrotolerans CGMCC 1 5382, a genome-scale metabolic model of Cryobacterium psychrotolerans CGMCC 1 5382: subsystems with one or two reactions
The model file names no subsystems; reactions are grouped by the subsystem or pathway that their identifiers have in BiGG, VMH, KEGG or MetaCyc, so a group may be only a fragment of its pathway.

Benzoate degradation
1. 3-oxoadipyl-CoA thiolase (3OXCOAT), EC 2.3.1.174
   CoA + 3-Oxoadipyl-CoA -> Acetyl-CoA + Succinyl-CoA  (cytosol)
   Genes: WP_092324678.1

Urea cycle and metabolism of amino groups
1. 4-Aminobutyraldehyde:NAD+ oxidoreductase (4ABUTD), EC 1.2.1.3
   4-Aminobutanal + H2O + NADP+ -> 4-Aminobutanoate + 2 H+ + NADPH  (cytosol)
   Genes: WP_092322053.1

Tyrosine metabolism
1. 5 carboxymethyl 2 hydroxymuconate delta isomerase (5CM2HMUDI), EC 5.3.3.10
   5-Carboxymethyl-2-hydroxymuconate -> 5-Carboxy-2-oxohept-3-enedioate  (cytosol)
2. 2-hydroxyhepta-2,4-diene-1,7-dioate isomerase (HHDDI)
   2-Hydroxyhepta-2-4-dienedioate <-> 2-Oxohept-3-ene-1,7-dioate  (cytosol)
   Genes: WP_092322969.1 or WP_092324744.1

Aminosugars metabolism
1. Phosphoacetylglucosamine mutase (ACGAMPM), EC 5.4.2.3
   N-Acetyl-D-glucosamine 6-phosphate <-> N-Acetyl-D-glucosamine 1-phosphate  (cytosol)
   Genes: WP_092322332.1

Propanoate metabolism
1. Acetyl-CoA synthase (propionate) (ACS2), EC 6.2.1.17
   ATP + CoA + Propionate (n-C3:0) -> AMP + Propanoyl-CoA + Diphosphate  (cytosol)
   Genes: WP_092323214.1 or WP_092323442.1 or WP_092324440.1
2. (S)-Methylmalonate semialdehyde:NAD+ oxidoreductase (CoA-propanoylating) (MMTSAO), EC 1.2.1.27
   CoA + NAD+ + (S)-Methylmalonate semialdehyde -> CO2 + NADH + Propanoyl-CoA  (cytosol)
   Genes: WP_092323981.1

Pyruvate Met
1. Acylphosphatase (2) (ACYP_2), EC 3.6.1.7
   Acetyl phosphate + H2O -> Acetate + H+ + Phosphate  (cytosol)
   Genes: WP_092321066.1

Thiamine metabolism
1. 4 amino 5 hydroxymethyl 2 methylpyrimidine synthetase (AHMMPS)
   5-amino-1-(5-phospho-D-ribosyl)imidazole + 2 H+ -> 4-Amino-5-hydroxymethyl-2-methylpyrimidine + Glycolaldehyde + Phosphate  (cytosol)

IMP Biosynthesis
1. Phosphoribosylaminoimidazole carboxylase (AIRCr), EC 4.1.1.21
   5-amino-1-(5-phospho-D-ribosyl)imidazole + CO2 <-> 5-amino-1-(5-phospho-D-ribosyl)imidazole-4-carboxylate + H+  (cytosol)
   Genes: (WP_092323084.1 and WP_092323158.1) or (WP_092323158.1 and WP_092323224.1)

Ubiquinone Biosynthesis
1. S-adenosylmethione:2-demthylmenaquinone methyltransferase (menaquinone 8) (AMMQT8)
   2-Demethylmenaquinone 8 + S-Adenosyl-L-methionine + H+ -> S-Adenosyl-L-homocysteine + Menaquinol 8  (cytosol)
   Genes: WP_092323356.1

Urea cycle/amino group metabolism
1. Arginase (ARGN), EC 3.5.3.1
   L-Arginine + H2O -> Ornithine + Urea  (cytosol)
   Genes: WP_092324882.1

Alternate Carbon and Nitrogen source, Amines and Polyamines Metabolism
1. Betaine-aldehyde dehydrogenase (BETALDHy), EC 1.2.1.8
   Betaine aldehyde + H2O + NADP+ -> Glycine betaine + 2 H+ + NADPH  (cytosol)
   Genes: WP_092322549.1

Aromatic Compounds Degradation, Toluene Pathway
1. Catechol 2 3 dioxygenase (CAT23DOX), EC 1.13.11.2
   O2 + Catechol -> 2-Hydroxymuconate semialdehyde  (cytosol)
   Genes: WP_092322964.1
2. 2 hydroxymuconic semi aldehyde (HMSH), EC 3.7.1.9
   H2O + 2-Hydroxymuconate semialdehyde -> Formate + 2 H+ + 2-Oxopent-4-enoate  (cytosol)

Other Amino Acid Metabolism
1. Choline dehydrogenase (CHOLD), EC 1.1.1.1
   Choline + NAD+ -> Betaine aldehyde + H+ + NADH  (cytosol)
2. G glutamyltransferase (GTMLT), EC 2.3.2.2
   L-Alanine + Reduced glutathione -> Cys-Gly + 5 L Glutamyl L alanine  (cytosol)

Methanogenesis
1. CODH2r
   H2O + 2 Ferredoxin (oxidized) 2[4Fe-4S] + Carbon monoxide -> CO2 + 2 H+ + 2 Ferredoxin (reduced) 2[4Fe-4S]  (cytosol)
   Genes: WP_092321905.1 and WP_092321907.1 and WP_092321909.1

Folate biosynthesis
1. Dihydroneopterin aldolase (DHNPA_1)
   Dihydroneopterin -> Glycolaldehyde + 2 Amino 4 hydroxy 6 hydroxymethyl 7 8 dihydropteridine  (cytosol)
2. PABB, EC 2.6.1.85
   Chorismate + Ammonium -> 4-amino-4-deoxychorismate + H2O  (cytosol)
   Genes: WP_092324578.1

UTP/CTP de novo Synthesis
1. DHORD3, EC 1.3.3.1
   (S)-Dihydroorotate + Menaquinone 6 <-> Orotate + Menaquinol 6  (cytosol)
   Genes: WP_092321557.1

Phenylacetyl-CoA pathway
1. 1,2-Dihydroxy-1,2-dihydrophenylacetyl-CoA Hydratase/Isomerase/Ketothiolase complex (DHPACCOAHIT)
   CoA + 2 H2O + 1,2-Dihydroxy-1,2-dihydrophenylacetyl-CoA -> (3S)-3-Hydroxyadipyl-CoA + Acetyl-CoA + H+ + H2  (cytosol)
   Genes: WP_092323520.1 and WP_092324678.1 and WP_092324683.1

Riboflavin metabolism
1. GTP cyclohydrolase II (GTPCII)
   GTP + 3 H2O -> Formate + 2 H+ + Diphosphate + 2 5 Diamino 6 hydroxy 4 5 phosphoribosylamino pyrimidine  (cytosol)
   Genes: WP_092322991.1
2. Diaminohydroxyphosphoribosylaminopyrimidine deaminase (DHPPDA)
   H+ + H2O + 2 5 Diamino 6 hydroxy 4 5 phosphoribosylamino pyrimidine -> 5-Amino-6-(5'-phosphoribosylamino)uracil + Ammonium  (cytosol)
   Genes: WP_092323017.1

Valine, leucine and isoleucine degradation
1. 3-hydroxyacyl-CoA dehydratase (3-hydroxyisobutyryl-CoA) (mitochondria) (ECOAH12), EC 4.2.1.17
   H2O + 2-Methylprop-2-enoyl-CoA -> (S)-3-Hydroxyisobutyryl-CoA  (cytosol)

Fructose and mannose metabolism
1. D Fructose 1 phosphate D glyceraldehyde 3 phosphate lyase (FBA2), EC 4.1.2.13
   D-Fructose 1-phosphate <-> Dihydroxyacetone phosphate + D-Glyceraldehyde  (cytosol)
   Genes: WP_092322899.1

Methane metabolism
1. Formate dehydrogenase (FDH), EC 1.2.1.2
   Formate + NAD+ -> CO2 + NADH  (cytosol)
   Genes: WP_092321403.1 and WP_092321404.1

One carbon pool by folate
1. Glycine cleavage complex (GCCb), EC 2.1.2.10
   5,6,7,8-Tetrahydrofolate + S Aminomethyldihydrolipoylprotein -> 5,10-Methylenetetrahydrofolate + Ammonium + Dihydrolipolprotein  (cytosol)
   Genes: WP_092321289.1 and WP_092321350.1

Membrane Metabolism
1. GGLUCT2
   5 L Glutamyl L alanine -> L-Alanine + 5-Oxoproline  (cytosol)

Glyoxylate and dicarboxylate metabolism
1. Glycolate oxidase (GLYCTO1), EC 1.1.3.15
   Glycolate + O2 -> Glyoxylate + Hydrogen peroxide  (cytosol)
   Genes: WP_092323858.1
2. Glyoxylate oxidase (GLXO1)
   Glyoxylate + H2O + NAD+ -> 2 H+ + NADH + Oxalate  (cytosol)
   Genes: WP_092321570.1 or WP_092322053.1

Calvin cycle/Pentose phosphate pathway
1. Glyoxalase I; Ni-dependent (GLYOX_1), EC 4.4.1.5
   (R)-S-Lactoylglutathione <-> Reduced glutathione + Methylglyoxal  (cytosol)

Glutathione metabolism
1. Glutathione peridoxase (GTHPi), EC 1.11.1.9
   2 Reduced glutathione + Hydrogen peroxide -> Oxidized glutathione + 2 H2O  (cytosol)
   Genes: WP_092323909.1
2. 5-Oxoproline amidohydrolase (ATP-hydrolysing) (ir) (OPAH), EC 3.5.2.9
   ATP + 2 H2O + 5-Oxoproline -> ADP + L-Glutamate + H+ + Phosphate  (cytosol)
   Genes: WP_092323282.1 or WP_092323284.1

Butanoate metabolism
1. HCO3 equilibration reaction (HCO3E), EC 4.2.1.1
   CO2 + H2O <-> H+ + Bicarbonate  (cytosol)
   Genes: WP_092321263.1 (can also be spontaneous)

Energy Metabolism
1. Ferredoxin NADPH linked hydrogenase (HYDFDN2r)
   2 H2 + NADP+ + Ferredoxin (oxidized form 4:2) <-> 3 H+ + NADPH + Ferredoxin (reduced form 4:2)  (cytosol)
2. NAD:FAD oxidoreductase (NADFADOR)
   FADH2 + 2 NAD+ + Ferredoxin (reduced form 4:2) <-> FAD + 2 NADH + Ferredoxin (oxidized form 4:2)  (cytosol)
   Genes: WP_092321383.1 and WP_092321384.1

Laminarine Metabolism
1. Laminarinase (extracellular) (LMNe)
   14 H2O + Laminarin (n=30 repeat units, beta -1,3 glc) -> 15 Laminaribiose  (extracellular space)
   Genes: WP_092323488.1

Starch and sucrose metabolism
1. Alpha glucosidase (MALT), EC 3.2.1.20
   H2O + Maltose -> 2 D-Glucose  (cytosol)
   Genes: WP_092323379.1 or WP_092323884.1

Vitamins and Cofactor Biosynthesis
1. 2C-methyl-D-erythritol 2,4 cyclodiphosphate dehydratase (MECDPDH4)
   2-C-methyl-D-erythritol 2,4-cyclodiphosphate + H+ + Ferredoxin (reduced form 4:2) -> 1-hydroxy-2-methyl-2-(E)-butenyl 4-diphosphate + H2O + Ferredoxin (oxidized form 4:2)  (cytosol)
   Genes: WP_092321594.1
2. Phosphopantothenate-cysteine ligase (PPNCL), EC 6.3.2.5
   D-4'-Phosphopantothenate + CTP + L-Cysteine -> N-((R)-4-Phosphopantothenoyl)-L-cysteine + CDP + H+ + Phosphate  (cytosol)
   Genes: WP_092322036.1

Inositol phosphate metabolism
1. Myo Inositol 1 phosphate synthase (MI1PS), EC 5.5.1.4
   D-Glucose 6-phosphate -> 1D-myo-Inositol 1-phosphate  (cytosol)

1 2 Propanediol Catabolism
1. Methylmalonate-semialdehyde dehydrogenase (propanol) (MMSAD2), EC 1.2.1.87
   CoA + NAD+ + Propanal <-> H+ + NADH + Propanoyl-CoA  (cytosol)
   Genes: WP_092323981.1

Inositol Metabolism
1. Methylmalonate-semialdehyde dehydrogenase (malonic semialdehyde) (MMSAD3), EC 1.2.1.27
   CoA + Malonate semialdehyde + NAD+ -> Acetyl-CoA + CO2 + NADH  (cytosol)
   Genes: WP_092323981.1

Sugar Metabolism
1. MOTS
   Maltoheptaose -> Maltooligosyltrehalose  (cytosol)
   Genes: WP_092324674.1
2. MOTH
   H2O + Maltooligosyltrehalose -> Maltopentaose + Trehalose  (cytosol)
   Genes: WP_092324727.1

Wood Ljungadhl Pathway
1. 5,10-methylenetetrahydrofolate reductase (Ferredoxin) Electron bifurcating (MTHFR5)
   H+ + 5,10-Methylenetetrahydrofolate + 2 NADH + Ferredoxin (oxidized form 4:2) <-> 5-Methyltetrahydrofolate + 2 NAD+ + Ferredoxin (reduced form 4:2)  (cytosol)

Nicotinate and nicotinamide metabolism
1. NAPRTase (NAPRT), EC 2.4.2.11
   H+ + Nicotinate + 5-Phospho-alpha-D-ribose 1-diphosphate -> Nicotinate D-ribonucleotide + Diphosphate  (cytosol)
   Genes: WP_092324180.1

Channel-type facilitator
1. Nitrite transport, extracellular (NARK)
   Nitrite [cytosol] -> Nitrite [extracellular space]

Purine metabolism
1. Nucleoside diphosphate kinase  ATPIDP (NDPK9), EC 2.7.4.6
   ATP + IDP -> ADP + ITP  (cytosol)
   Genes: WP_092323823.1

Other
1. Ammomnium proton dissociation (NH3c)
   H+ + Ammonia <-> Ammonium  (cytosol)
   Genes: none (spontaneous)

Biomass and maintenance functions
1. Nucleoside-triphosphatase (ATP) (NTP1), EC 3.6.4.9
   ATP + H2O -> ADP + H+ + Phosphate  (cytosol)
   Genes: WP_092323047.1 or WP_092323565.1 or WP_092324069.1
2. ATP maintenance requirement (ATPM), EC 3.6.1.15, 3.6.1.3, 3.6.1.5
   ATP + H2O -> ADP + H+ + Phosphate  (cytosol)
   Genes: none (spontaneous)

Photorespiration/Glyoxylate Degredation
1. Oxalate decarboxylase (OXADC), EC 4.1.1.2
   H+ + Oxalate -> CO2 + Formate  (cytosol)

Gluconeogenesis
1. Pyruvate dehydrogenase (lipoamide) (PDHa), EC 1.2.4.1
   H+ + Pyruvate + Lipoamide -> CO2 + S-Acetyldihydrolipoamide  (cytosol)
   Genes: WP_092323971.1 and WP_092324729.1
2. Pyruvate dehydrogenase (dihydrolipoamide) reversible (PDHbr), EC 2.3.1.12
   CoA + S-Acetyldihydrolipoamide <-> Acetyl-CoA + Dihydrolipoamide  (cytosol)
   Genes: WP_092324684.1

Phenylalanine metabolism
1. Phenylacetyl-CoA oxygenase/reductase (PHACOAOR)
   H2 + O2 + Phenylacetyl-CoA -> 1,2-Dihydroxy-1,2-dihydrophenylacetyl-CoA  (cytosol)
   Genes: WP_092323521.1 and WP_092323523.1 and WP_092323524.1 and WP_092323526.1 and WP_092323571.1

Respiration
1. Polyphosphate kinase (PPK2r)
   ATP + Diphosphate -> ADP + Inorganic triphosphate  (cytosol)
   Genes: WP_092322222.1 or WP_092323354.1
2. Polyphosphate kinase (PPKr)
   ATP + Phosphate -> ADP + Diphosphate  (cytosol)
   Genes: WP_092323354.1

CoA Biosynthesis
1. 4'-Phosphopantothenate:L-cysteine ligase (PPNCL3), EC 6.3.2.5
   D-4'-Phosphopantothenate + ATP + L-Cysteine -> N-((R)-4-Phosphopantothenoyl)-L-cysteine + AMP + H+ + Diphosphate  (cytosol)
   Genes: WP_092322036.1

Vitamin B6 metabolism
1. Pyridoxine oxidase (PYDXNO), EC 1.4.3.5
   O2 + Pyridoxine -> Hydrogen peroxide + Pyridoxal  (cytosol)
   Genes: WP_092322516.1

Pyridoxine Metabolism
1. Pyridoxal oxidase (PYDXO), EC 1.4.3.5
   2 Hydrogen peroxide + Pyridoxamine -> 2 H2O + Ammonium + 0.5 O2 + Pyridoxal  (cytosol)
   Genes: WP_092322516.1

ATP-driven transport
1. Raffinose transport via ABC system (import) (RAFFabc)
   ATP [cytosol] + H2O [cytosol] + Raffinose [extracellular space] -> ADP [cytosol] + H+ [cytosol] + Phosphate [cytosol] + Raffinose [cytosol]
   Genes: WP_092323381.1 and WP_092323382.1 and WP_092324776.1

Pentose and glucuronate interconversions
1. RBK Dr (RBK_Dr), EC 2.7.1.16, 2.7.1.47
   ATP + D-Ribulose -> ADP + H+ + D-Ribulose 5-phosphate  (cytosol)
   Genes: WP_092324623.1

Nucleotides
1. Sulfate adenylyltransferase (SADT), EC 2.7.7.4
   ATP + H+ + Sulfate -> Adenosine 5'-phosphosulfate + Diphosphate  (cytosol)
   Genes: WP_092323617.1 and WP_092323619.1

Cofactor Metabolism
1. SHCHCS
   Isochorismate + Succinic semialdehyde -> 2-Succinyl-6-hydroxy-2,4-cyclohexadiene-1-carboxylate + Pyruvate  (cytosol)
   Genes: WP_092323353.1
2. SHCHF2
   Fe2+ + Sirohydrochlorin 2 -> 2 H+ + Siroheme  (cytosol)
   Genes: WP_092323625.1

Oxidoreduction of electron transfer metabolites
1. Succinyl-coA reductase (NADPH) (SSCOARy), EC 1.2.1.76
   H+ + NADPH + Succinyl-CoA <-> CoA + NADP+ + Succinic semialdehyde  (cytosol)
   Genes: WP_092322970.1

Cofactor and Prosthetic Group Metabolism
1. Hydrogen peroxide reductase (thioredoxin) (THIORDXi), EC 1.11.1.16
   Hydrogen peroxide + Reduced thioredoxin -> 2 H2O + Oxidized thioredoxin  (cytosol)
   Genes: (WP_092321282.1 and WP_092323048.1) or (WP_092322696.1 and WP_092323048.1)

Tryptophan metabolism
1. Tryptophan transaminase (TRPTA), EC 2.6.1.27
   2-Oxoglutarate + L-Tryptophan <-> L-Glutamate + Indolepyruvate  (cytosol)
   Genes: WP_092321294.1 or WP_092322695.1

Aminosugar metabolism
1. UDP-N-acetyl-D-glucosamine 2-epimerase (Hydrolysis) (UAG2EMA), EC 5.1.3.7
   H2O + UDP-N-acetyl-D-glucosamine -> N-Acetyl-D-mannosamine + H+ + UDP  (cytosol)
   Genes: WP_092322822.1 or WP_092323105.1

Nucleotides and nucleic acids
1. Uricase (URIC), EC 1.7.3.3
   2 H2O + O2 + Urate -> Allantoin + CO2 + Hydrogen peroxide  (cytosol)
   Genes: WP_092324053.1